Isoquinoline alkaloid biosynthesis in Chlorella ohadii
Subsystem of Chlorella Ohadii GEM (fayazsoleymani/c_ohadii_GEM), a genome-scale metabolic model of Chlorella ohadii. It holds 3 reactions and 1 gene.

1. zeaxanthin,NADH:oxygen oxidoreductase (R06946)
   2 H+ + oxygen + zeaxanthin + 2 Reduced ferredoxin => antheraxanthin + H2O + 2 Oxidized ferredoxin  (chloroplast)
   Genes: KAI7846026.1

2. rxn03755 (R05455)
   4-(2'-carboxyphenyl)-4-oxobutyryl-CoA => Spirodilactone + coenzyme A  (cytoplasm)

3. rxn04116 (R05887)
   deacetylipecoside => Demethylalangiside  (cytoplasm)